A KEGG organism pathway
Organism: Apodemus sylvaticus (European woodmouse) (Eukaryotes > Animals > Mammals > Rodents) (part 2 of 2)
Derived from the reference map by orthology, which does not show that the pathway is active here.

## Genes
* Ppard (127669388): peroxisome proliferator-activated receptor delta [K04504]
* 127678704: transforming protein RhoA-like [K04513]
* Rhoa (127688540): (RefSeq) transforming protein RhoA [K04513]
* Rock1 (127698095): (RefSeq) rho-associated protein kinase 1 isoform X1 [K04514; EC 2.7.11.39]
* Camk2a (127663839): calcium/calmodulin-dependent protein kinase (CaM kinase) II [K04515; EC 2.7.11.17]
* Camk2d (127682712): calcium/calmodulin-dependent protein kinase (CaM kinase) II [K04515; EC 2.7.11.17]
* Camk2g (127690497): calcium/calmodulin-dependent protein kinase (CaM kinase) II [K04515; EC 2.7.11.17]
* Camk2b (127696458): calcium/calmodulin-dependent protein kinase (CaM kinase) II [K04515; EC 2.7.11.17]
* Gnb1 (127681767): (RefSeq) guanine nucleotide-binding protein G(I)/G(S)/G(T) subunit beta-1 isoform X1 [K04536]
* Gnb2 (127673391): (RefSeq) guanine nucleotide-binding protein G(I)/G(S)/G(T) subunit beta-2 [K04537]
* Gnb4 (127683429): (RefSeq) guanine nucleotide-binding protein subunit beta-4 [K04538]
* Gnb5 (127688806): (RefSeq) guanine nucleotide-binding protein subunit beta-5 [K04539]
* 127686278: guanine nucleotide-binding protein G(I)/G(S)/G(O) subunit gamma-3-like [K04540]
* Gng3 (127690999): (RefSeq) guanine nucleotide-binding protein G(I)/G(S)/G(O) subunit gamma-3 [K04540]
* Gng4 (127665015): (RefSeq) guanine nucleotide-binding protein G(I)/G(S)/G(O) subunit gamma-4 [K04541]
* 127690213: guanine nucleotide-binding protein G(I)/G(S)/G(O) subunit gamma-4-like [K04541]
* Gng5 (127682578): (RefSeq) guanine nucleotide-binding protein G(I)/G(S)/G(O) subunit gamma-5 [K04542]
* 127684537: guanine nucleotide-binding protein G(I)/G(S)/G(O) subunit gamma-5-like [K04542]
* 127689520: guanine nucleotide-binding protein G(I)/G(S)/G(O) subunit gamma-5-like [K04542]
* 127694007: guanine nucleotide-binding protein G(I)/G(S)/G(O) subunit gamma-5-like [K04542]
* 127694204: guanine nucleotide-binding protein G(I)/G(S)/G(O) subunit gamma-5-like [K04542]
* 127696223: guanine nucleotide-binding protein G(I)/G(S)/G(O) subunit gamma-5-like [K04542]
* Gng7 (127670838): (RefSeq) guanine nucleotide-binding protein G(I)/G(S)/G(O) subunit gamma-7 [K04543]
* Gng8 (127684042): (RefSeq) guanine nucleotide-binding protein G(I)/G(S)/G(O) subunit gamma-8 [K04544]
* Gng10 (127680830): (RefSeq) guanine nucleotide-binding protein G(I)/G(S)/G(O) subunit gamma-10 [K04545]
* Gng11 (127678334): (RefSeq) guanine nucleotide-binding protein G(I)/G(S)/G(O) subunit gamma-11 [K04546]
* Gng13 (127694336): (RefSeq) guanine nucleotide-binding protein G(I)/G(S)/G(O) subunit gamma-13 [K04547]
* Gngt1 (127677333): (RefSeq) guanine nucleotide-binding protein G(T) subunit gamma-T1 [K04548]
* Gngt2 (127693607): (RefSeq) guanine nucleotide-binding protein G(I)/G(S)/G(O) subunit gamma-T2 [K04549]
* Bcl2l1 (127686078): (RefSeq) bcl-2-like protein 1 isoform X1 [K04570]
* Gnai1 (127678282): (RefSeq) guanine nucleotide-binding protein G(i) subunit alpha-1 [K04630]
* Gnai3 (127682810): (RefSeq) guanine nucleotide-binding protein G(i) subunit alpha-3 [K04630]
* Gnai2 (127688565): (RefSeq) guanine nucleotide-binding protein G(i) subunit alpha-2 [K04630]
* 127684725: neuroendocrine secretory protein 55 [K04632]
* 127686338: guanine nucleotide-binding protein G(s) subunit alpha isoforms XLas [K04632]
* 127686341: guanine nucleotide-binding protein G(s) subunit alpha isoform X1 [K04632]
* 127689275: guanine nucleotide-binding protein G(q) subunit alpha [K04634]
* Gna11 (127670814): (RefSeq) guanine nucleotide-binding protein subunit alpha-11 [K04635]
* Gna13 (127693528): (RefSeq) guanine nucleotide-binding protein subunit alpha-13 isoform X1 [K04639]
* Bmp4 (127691690): bone morphogenetic protein 4 [K04662]
* Tgfbr1 (127680783): TGF-beta receptor type-1 [K04674; EC 2.7.11.30]
* Sp1 (127667326): transcription factor Sp1 [K04684]
* Cdkn2b (127680941): cyclin-dependent kinase inhibitor 2B [K04685]
* Ifng (127670727): interferon gamma [K04687]
* Rps6kb2 (127692973): ribosomal protein S6 kinase beta [K04688; EC 2.7.11.1]
* Rps6kb1 (127694680): ribosomal protein S6 kinase beta [K04688; EC 2.7.11.1]
* Stat3 (127695139): signal transducer and activator of transcription 3 [K04692]
* Pim1 (127669562): proto-oncogene serine/threonine-protein kinase Pim-1 [K04702; EC 2.7.11.1]
* Cbl (127689189): E3 ubiquitin-protein ligase CBL [K04707; EC 2.3.2.27]
* Xiap (127674346): E3 ubiquitin-protein ligase XIAP [K04725; EC 2.3.2.27]
* Bid (127679138): BH3 interacting domain death agonist [K04726]
* Nfkbia (127687319): NF-kappa-B inhibitor alpha [K04734]
* Rela (127692218): transcription factor p65 [K04735]
* 127694440: interleukin 3 [K04736]
* Csf2rb (127668143): cytokine receptor common subunit beta [K04738]
* Il6r (127683089): interleukin 6 receptor [K05055]
* Il6st (127666481): interleukin 6 signal transducer [K05060]
* 127666483: interleukin 6 signal transducer [K05060]
* Csf3r (127681264): granulocyte colony-stimulating factor receptor [K05061]
* Il12rb1 (127668672): interleukin 12 receptor beta-1 [K05063]
* Il12rb2 (127678707): interleukin 12 receptor beta-2 [K05064]
* Il23r (127678708): interleukin 23 receptor [K05065]
* Il5ra (127679005): interleukin 5 receptor alpha [K05067]
* Il2ra (127664923): interleukin 2 receptor alpha [K05068]
* Il2rb (127667505): interleukin 2 receptor beta [K05069]
* Il2rg (127674824): interleukin 2 receptor gamma [K05070]
* Il4r (127696784): interleukin 4 receptor [K05071]
* Il7r (127666782): interleukin 7 receptor [K05072]
* Il15ra (127665026): interleukin 15 receptor alpha [K05074]
* Il13ra1 (127675189): interleukin 13 receptor alpha-1 [K05076]
* Epor (127689322): erythropoietin receptor [K05079]
* Erbb2 (127694575): (RefSeq) receptor tyrosine-protein kinase erbB-2 [K05083; EC 2.7.10.1]
* Igf1r (127667679): insulin-like growth factor 1 receptor [K05087; EC 2.7.10.1]
* Pdgfrb (127663737): platelet-derived growth factor receptor beta [K05089; EC 2.7.10.1]
* Csf1r (127663832): macrophage colony-stimulating factor 1 receptor [K05090; EC 2.7.10.1]
* Kit (127696112): proto-oncogene tyrosine-protein kinase Kit [K05091; EC 2.7.10.1]
* Flt3 (127672586): fms-related tyrosine kinase 3 [K05092; EC 2.7.10.1]
* Fgfr2 (127695260): fibroblast growth factor receptor 2 [K05093; EC 2.7.10.1]
* Fgfr3 (127696212): fibroblast growth factor receptor 3 [K05094; EC 2.7.10.1]
* Fgfr4 (127664842): fibroblast growth factor receptor 4 [K05095; EC 2.7.10.1]
* Flt4 (127693901): FMS-like tyrosine kinase 4 [K05097; EC 2.7.10.1]
* Met (127678373): proto-oncogene tyrosine-protein kinase Met [K05099; EC 2.7.10.1]
* Alk (127687562): anaplastic lymphoma kinase [K05119; EC 2.7.10.1]
* Ret (127679102): proto-oncogene tyrosine-protein kinase Ret [K05126; EC 2.7.10.1]
* Ifnar1 (127666209): interferon receptor 1 [K05130]
* Ifnar2 (127666210): interferon receptor 2 [K05131]
* Ifngr1 (127674086): interferon gamma receptor 1 [K05132]
* Ifngr2 (127666213): interferon gamma receptor 2 [K05133]
* Il12a (127683279): interleukin 12A [K05406]
* 127679955: interferon alpha-12-like [K05414]
* 127679957: interferon alpha-12-like [K05414]
* 127679960: interferon alpha-11-like [K05414]
* 127679966: interferon alpha-12-like [K05414]
* 127679976: interferon alpha-1-like [K05414]
* 127680450: interferon alpha-12-like [K05414]
* Il12b (127693885): interleukin 12B [K05425]
* Il23a (127670468): interleukin 23 subunit alpha [K05426]
* Il5 (127695270): interleukin 5 [K05428]
* Il2 (127682390): interleukin 2 [K05429]
* Il4 (127695269): interleukin 4 [K05430]
* Il7 (127683547): interleukin 7 [K05431]
* Il15 (127671531): interleukin 15 [K05433]
* Il13 (127695272): interleukin 13 [K05435]
* Epo (127673347): erythropoietin [K05437]
* Vegfa (127692337): vascular endothelial growth factor A [K05448]
* Vegfc (127668441): vascular endothelial growth factor C/D [K05449]
* Vegfd (127675472): vascular endothelial growth factor C/D [K05449]
* Flt3lg (127669461): fms-related tyrosine kinase 3 ligand [K05454]
* Igf1 (127670511): insulin-like growth factor 1 [K05459]
* Hgf (127678287): hepatocyte growth factor [K05460]
* Kitlg (127670875): KIT ligand [K05461]
* Lamc1 (127697111): laminin, gamma 1 [K05635]
* Lamb1 (127687405): laminin, beta 1 [K05636]
* Lama2 (127673590): laminin, alpha 1/2 [K05637]
* Lama1 (127692898): laminin, alpha 1/2 [K05637]
* Nfe2l2 (127685491): nuclear factor erythroid 2-related factor 2 [K05638]
* Cdh1 (127671435): (RefSeq) cadherin-1 isoform X1 [K05689]
* Ctnna1 (127663689): catenin alpha [K05691]
* Ctnna3 (127670174): catenin alpha [K05691]
* Ctnna2 (127678797): catenin alpha [K05691]
* Fn1 (127693068): (RefSeq) fibronectin isoform X1 [K05717]
* Itgb1 (127672031): (RefSeq) integrin beta-1 [K05719]
* Ptk2 (127668195): focal adhesion kinase 1 [K05725; EC 2.7.10.2]
* Plcb2 (127685738): phosphatidylinositol phospholipase C, beta [K05858; EC 3.1.4.11]
* Plcb1 (127685966): phosphatidylinositol phospholipase C, beta [K05858; EC 3.1.4.11]
* Plcb4 (127685968): phosphatidylinositol phospholipase C, beta [K05858; EC 3.1.4.11]
* Plcb3 (127691402): phosphatidylinositol phospholipase C, beta [K05858; EC 3.1.4.11]
* Plcg2 (127671978): phosphatidylinositol phospholipase C, gamma-2 [K05859; EC 3.1.4.11]
* Dll1 (127673823): delta [K06051]
* Dll3 (127682961): delta [K06051]
* Dll4 (127685756): delta [K06051]
* Jag1 (127685974): jagged-1 [K06052]
* Hes1 (127665729): hairy and enhancer of split 1 [K06054]
* Hes5 (127681755): hairy and enhancer of split 5 [K06055]
* Hdac2 (127669561): (RefSeq) histone deacetylase 2 [K06067; EC 3.5.1.98]
* Hdac1 (127681333): (RefSeq) histone deacetylase 1 [K06067; EC 3.5.1.98]
* 127665159: patched 1 [K06225]
* Smo (127678423): (RefSeq) smoothened homolog [K06226]
* Sufu (127686367): suppressor of fused [K06229]
* Gli3 (127664946): zinc finger protein GLI3 [K06230]
* Hhip (127671715): hedgehog interacting protein [K06231]
* Col4a2 (127668537): (RefSeq) collagen alpha-2(IV) chain isoform X1 [K06237]
* Col4a1 (127668538): (RefSeq) collagen alpha-1(IV) chain [K06237]
* Col4a5 (127675280): (RefSeq) collagen alpha-5(IV) chain [K06237]
* Col4a6 (127675563): (RefSeq) collagen alpha-6(IV) chain [K06237]
* Col4a3 (127692225): (RefSeq) collagen alpha-3(IV) chain [K06237]
* Col4a4 (127692226): (RefSeq) collagen alpha-4(IV) chain [K06237]
* Lama3 (127663786): laminin, alpha 3/5 [K06240]
* Lama5 (127686371): laminin, alpha 3/5 [K06240]
* Lama4 (127669505): laminin, alpha 4 [K06241]
* Lamb2 (127688534): laminin, beta 2 [K06243]
* Lamb3 (127697510): laminin, beta 3 [K06244]
* Lamc2 (127697530): laminin, gamma 2 [K06246]
* Lamc3 (127685213): laminin, gamma 3 [K06247]
* Itga2b (127694710): (RefSeq) integrin alpha-IIb isoform X1 [K06476]
* Itga2 (127666819): (RefSeq) integrin alpha-2 [K06481]
* Itga3 (127694058): (RefSeq) integrin alpha-3 [K06482]
* Itga6 (127685455): (RefSeq) integrin alpha-6 isoform X1 [K06485]
* Itgav (127685526): (RefSeq) integrin alpha-V isoform X1 [K06487]
* Rb1 (127691307): retinoblastoma-associated protein [K06618]
* Abl1 (127685208): abelson tyrosine-protein kinase 1 [K06619; EC 2.7.10.2]
* E2f3 (127664494): transcription factor E2F3 [K06620]
* 127680940: cyclin-dependent kinase inhibitor 2A [K06621]
* Cdkn1b (127679333): cyclin-dependent kinase inhibitor 1B [K06624]
* Cdkn1a (127669855): cyclin-dependent kinase inhibitor 1A [K06625]
* Ccne1 (127670790): (RefSeq) G1/S-specific cyclin-E1 [K06626]
* Ccne2 (127680543): (RefSeq) G1/S-specific cyclin-E2 isoform X1 [K06626]
* Ccna1 (127682354): (RefSeq) cyclin-A1 [K06627]
* Ccna2 (127683408): (RefSeq) cyclin-A2 [K06627]
* Mdm2 (127671271): E3 ubiquitin-protein ligase Mdm2 [K06643; EC 2.3.2.27]
* Dcc (127663974): deleted in colorectal carcinoma [K06765]
* Foxo1 (127683360): forkhead box protein O1 [K07201]
* Mtor (127681663): serine/threonine-protein kinase mTOR [K07203; EC 2.7.11.1]
* Ikbkb (127668811): inhibitor of nuclear factor kappa-B kinase subunit beta [K07209; EC 2.7.11.10]
* Ikbkg (127675793): inhibitor of nuclear factor kappa-B kinase subunit gamma [K07210]
* Slc2a1 (127681181): MFS transporter, SP family, solute carrier family 2 (facilitated glucose transporter), member 1 [K07299]
* Arhgef12 (127689198): Rho guanine nucleotide exchange factor 12 [K07532]
* Gnb3 (127679195): (RefSeq) guanine nucleotide-binding protein G(I)/G(S)/G(T) subunit beta-3 [K07825]
* Gng2 (127691709): (RefSeq) guanine nucleotide-binding protein G(I)/G(S)/G(O) subunit gamma-2 [K07826]
* Kras (127679399): (RefSeq) GTPase KRas isoform X1 [K07827]
* 127681645: LOW QUALITY PROTEIN: GTPase NRas-like [K07828]
* Nras (127682882): (RefSeq) GTPase NRas [K07828]
* Rala (127664817): (RefSeq) ras-related protein Ral-A [K07834]
* Ralb (127697815): (RefSeq) ras-related protein Ral-B [K07835]
* Rac2 (127667509): (RefSeq) ras-related C3 botulinum toxin substrate 2 [K07860]
* Rac3 (127694194): (RefSeq) ras-related C3 botulinum toxin substrate 3 isoform X1 [K07861]
* Rassf5 (127697165): Ras association domain-containing protein 5 [K08015]
* Adcy1 (127696442): adenylate cyclase 1 [K08041; EC 4.6.1.1]
* Adcy2 (127666926): adenylate cyclase 2 [K08042; EC 4.6.1.1]
* Adcy3 (127687495): adenylate cyclase 3 [K08043; EC 4.6.1.1]
* Adcy4 (127691508): adenylate cyclase 4 [K08044; EC 4.6.1.1]
* Adcy5 (127665838): adenylate cyclase 5 [K08045; EC 4.6.1.1]
* Adcy6 (127667497): adenylate cyclase 6 [K08046; EC 4.6.1.1]
* Adcy7 (127671874): adenylate cyclase 7 [K08047; EC 4.6.1.1]
* Adcy8 (127668054): adenylate cyclase 8 [K08048; EC 4.6.1.1]
* Adcy9 (127694074): adenylate cyclase 9 [K08049; EC 4.6.1.1]
* Hif1a (127687236): hypoxia-inducible factor 1 alpha [K08268]
* Runx1 (127665592): runt-related transcription factor 1 [K08367]
* Lpar5 (127679207): (RefSeq) lysophosphatidic acid receptor 5 [K08390]
* Rxra (127685123): retinoid X receptor alpha [K08524]
* Rxrg (127697072): retinoid X receptor gamma [K08526]
* Rara (127693792): retinoic acid receptor alpha [K08527]
* Rarb (127690880): retinoic acid receptor beta [K08528]
* Pparg (127679069): peroxisome proliferator-activated receptor gamma [K08530]
* Esr1 (127673939): estrogen receptor alpha [K08550]
* Esr2 (127687227): estrogen receptor beta [K08551]
* Ar (127675017): androgen receptor [K08557]
* Birc5 (127694564): (RefSeq) baculoviral IAP repeat-containing protein 5 [K08731]
* Ralgds (127685131): ral guanine nucleotide dissociation stimulator [K08732]
* Appl1 (127690544): DCC-interacting protein 13 alpha [K08733]
* Mlh1 (127688455): DNA mismatch repair protein MLH1 [K08734]
* Msh2 (127687691): DNA mismatch repair protein MSH2 [K08735]
* Msh3 (127666555): DNA mismatch repair protein MSH3 [K08736]
* Msh6 (127687694): DNA mismatch repair protein MSH6 [K08737]
* 127684206: cytochrome c, testis-specific [K08738]
* Ralbp1 (127692152): RalA-binding protein 1 [K08773]
* Tgfa (127678044): transforming growth factor, alpha [K08774]
* Brca2 (127673126): (RefSeq) breast cancer type 2 susceptibility protein isoform X1 [K08775]
* Dapk1 (127664635): death-associated protein kinase [K08803; EC 2.7.11.1]
* Dapk3 (127671192): death-associated protein kinase [K08803; EC 2.7.11.1]
* Dapk2 (127688880): death-associated protein kinase [K08803; EC 2.7.11.1]
* Pim2 (127675285): proto-oncogene serine/threonine-protein kinase Pim-2 [K08806; EC 2.7.11.1]
* Araf (127674830): A-Raf proto-oncogene serine/threonine-protein kinase [K08845; EC 2.7.11.1]
* Bcr (127669391): breakpoint cluster region protein [K08878; EC 2.7.11.1]
* Cebpa (127670956): CCAAT/enhancer binding protein (C/EBP), alpha [K09055]
* Hey2 (127674038): hairy and enhancer of split related with YRPW motif [K09091]
* Heyl (127681232): hairy and enhancer of split related with YRPW motif [K09091]
* Hey1 (127682433): hairy and enhancer of split related with YRPW motif [K09091]
* Epas1 (127687678): hypoxia-inducible factor 2 alpha [K09095]
* Arnt (127682986): aryl hydrocarbon receptor nuclear translocator [K09097]
* Ncoa1 (127687494): (RefSeq) nuclear receptor coactivator 1 isoform X1 [K09101; EC 2.3.1.48]
* Ccdc6 (127669455): coiled-coil domain-containing protein 6 [K09288]
* Ncoa4 (127690598): nuclear receptor coactivator 4 [K09289]
* Tpm3 (127683076): tropomyosin 3 [K09290]
* Tpr (127697426): nucleoprotein TPR [K09291]
* Tfg (127666352): protein TFG [K09292]
* Pax8 (127686457): paired box protein 8 [K09293]
* Nkx3-1 (127690661): homeobox protein Nkx-3.1 [K09348]
* E2f2 (127681484): transcription factor E2F2 [K09389]
* Spi1 (127685604): transcription factor PU.1 [K09438]
* Mitf (127678982): microphthalmia-associated transcription factor [K09455]
* Hsp90b1 (127671125): heat shock protein 90kDa beta [K09487]
* Egln1 (127671516): hypoxia-inducible factor prolyl hydroxylase [K09592; EC 1.14.11.29]
* Egln2 (127673015): hypoxia-inducible factor prolyl hydroxylase [K09592; EC 1.14.11.29]
* Egln3 (127687342): hypoxia-inducible factor prolyl hydroxylase [K09592; EC 1.14.11.29]
* Agt (127672083): angiotensinogen [K09821]
* Traf4 (127693284): TNF receptor-associated factor 4 [K09848]
* Traf5 (127697876): TNF receptor-associated factor 5 [K09849]
* Rassf1 (127688573): Ras association domain-containing protein 1 [K09850]
* Cxcl12 (127679095): C-X-C motif chemokine 12 [K10031]
* Runx1t1 (127680562): CBFA2/RNUX1 translocation partner 1 [K10053]
* Pml (127688984): E3 SUMO-protein ligase PML [K10054; EC 2.3.2.-]
* Zbtb16 (127689111): zinc finger and BTB domain-containing protein 16 [K10055]
* Jup (127693846): (RefSeq) junction plakoglobin [K10056]
* Pmaip1 (127663953): phorbol-12-myristate-13-acetate-induced protein 1 [K10131]
* Bbc3 (127676304): Bcl-2-binding component 3 [K10132]
* Ddb2 (127685611): DNA damage-binding protein 2 [K10140]
* Ccnd2 (127679235): G1/S-specific cyclin-D2 [K10151]
* Ccnd3 (127692086): G1/S-specific cyclin-D3 [K10152]
* Keap1 (127689351): kelch-like protein 19 [K10456]
* Zbtb17 (127681564): zinc finger and BTB domain-containing protein 17 [K10500]
* Ptch2 (127681141): patched 2 [K11101]
* Tert (127666869): telomerase reverse transcriptase [K11126; EC 2.7.7.49]
* Jak1 (127680989): Janus kinase 1 [K11217; EC 2.7.10.2]
* Jak3 (127668886): Janus kinase 3 [K11218; EC 2.7.10.2]
* Stat1 (127692149): signal transducer and activator of transcription 1 [K11220]
* Stat2 (127670456): signal transducer and activator of transcription 2 [K11221]
* Stat4 (127692200): signal transducer and activator of transcription 4 [K11222]
* 127695137: signal transducer and activator of transcription 5A [K11223]
* 127695537: signal transducer and activator of transcription 5B [K11224]
* Stat6 (127670876): signal transducer and activator of transcription 6 [K11225]
* Ncoa3 (127686266): (RefSeq) LOW QUALITY PROTEIN: nuclear receptor coactivator 3 [K11256; EC 2.3.1.48]
* Ptgs2 (127697694): prostaglandin-endoperoxide synthase 2 [K11987; EC 1.14.99.1]
* Shh (127677222): sonic hedgehog [K11988]
* Arhgef1 (127673379): Rho guanine nucleotide exchange factor 1 [K12330]
* Arhgef11 (127683173): Rho guanine nucleotide exchange factor 11 [K12331]
* Rasgrp2 (127691506): RAS guanyl-releasing protein 2 [K12361]
* Rasgrp3 (127687587): RAS guanyl-releasing protein 3 [K12362]
* Rasgrp4 (127672075): RAS guanyl-releasing protein 4 [K12363]
* Nos2 (127693870): nitric-oxide synthase, inducible [K13241; EC 1.14.13.39]
* Tgfb1 (127673103): transforming growth factor beta-1 [K13375]
* Tgfb2 (127697600): transforming growth factor beta-2 [K13376]
* Tgfb3 (127687097): transforming growth factor beta-3 [K13377]
* Igf2 (127678577): insulin-like growth factor 2 [K13769]
* Bak1 (127669491): Bcl-2 homologous antagonist/killer [K14021]
* Arnt2 (127666494): aryl hydrocarbon receptor nuclear translocator 2 [K15589]
* 127689445: baculoviral IAP repeat-containing protein 3 isoform X1 [K16060]
* Birc7 (127686383): baculoviral IAP repeat-containing protein 7/8 [K16061]
* Bcl2l11 (127685888): Bcl-2-like protein 11 [K16341]
* Edn1 (127664660): endothelin-1 [K16366]
* Gli1 (127670442): zinc finger protein GLI1 [K16797]
* Gli2 (127697573): zinc finger protein GLI2 [K16798]
* Vegfb (127691369): vascular endothelial growth factor B [K16858]
* Pgf (127688032): placenta growth factor [K16859]
* Pdgfb (127667700): platelet-derived growth factor subunit B [K17386]
* Rock2 (127687452): (RefSeq) rho-associated protein kinase 2 [K17388; EC 2.7.11.39]
* E2f1 (127686109): transcription factor E2F1 [K17454]
* Fgf1 (127663940): fibroblast growth factor 1 [K18496]
* Fgf2 (127683399): fibroblast growth factor 2 [K18497]
* Kif7 (127667266): kinesin family member 7 [K18806]
* Plekhg5 (127681720): pleckstrin homology domain-containing family G member 5 [K19464]
* Prkcb (127696960): classical protein kinase C beta type [K19662; EC 2.7.11.13]
* Prkcg (127667109): classical protein kinase C gamma type [K19663; EC 2.7.11.13]
* Notch2 (127682912): Notch 2 [K20994]
* Notch3 (127671356): Notch 3 [K20995]
* Notch4 (127670067): Notch 4 [K20996]
* Bmp2 (127685964): bone morphogenetic protein 2 [K21283]
* Jag2 (127686892): jagged-2 [K21635]
* Txnrd2 (127665702): thioredoxin reductase (NADPH) [K22182; EC 1.8.1.9]
* Txnrd1 (127670496): thioredoxin reductase (NADPH) [K22182; EC 1.8.1.9]
* Txnrd3 (127678943): thioredoxin reductase (NADPH) [K22182; EC 1.8.1.9]
* Fgf23 (127677675): fibroblast growth factor 23 [K22428]
* Fgf21 (127682358): fibroblast growth factor 21 [K22429]
* Fgf19 (127693504): fibroblast growth factor 19 [K22603]
* Smad3 (127688928): mothers against decapentaplegic homolog 3 [K23605]

Name of this pathway: Pathways in cancer - Apodemus sylvaticus (European woodmouse)
KEGG pathway asyl05200
